Pathway: Glycerophospholipid metabolism - Flagellimonas marinaquae
KEGG pathway maqi00564
Organism: Flagellimonas marinaquae (Prokaryotes > Bacteria > Bacteroidota > Flagellimonas)
Genes are placed on KEGG's reference pathway by orthology. The organism may not use every step.
Class: Metabolism > Lipid metabolism

Phosphatidylethanolamine (PE) biosynthesis, PA => PS => PE (module M00093, complete in this genome)
1. Phosphatidate => CDP-diacylglycerol. CTP + Phosphatidate <=> Diphosphate + CDP-diacylglycerol (R01799, EC 2.7.7.41). Catalysed by phosphatidate cytidylyltransferase: LDL77_13185.
2. CDP-diacylglycerol => Phosphatidylserine. CDP-diacylglycerol + L-Serine <=> CMP + Phosphatidylserine (R01800, EC 2.7.8.8). Catalysed by CDP-diacylglycerol---serine O-phosphatidyltransferase: LDL77_03170.
3. Phosphatidylserine => Phosphatidylethanolamine. Phosphatidylserine <=> Phosphatidylethanolamine + CO2 (R02055, EC 4.1.1.65). Catalysed by phosphatidylserine decarboxylase: LDL77_13180.

Further reactions
- 1,2-Diacyl-sn-glycerol => Phosphatidate. ATP + 1,2-Diacyl-sn-glycerol <=> ADP + Phosphatidate (R02240, EC 2.7.1.107). Catalysed by diacylglycerol kinase (ATP): LDL77_18980.
- Phosphatidylcholine => 1-Acyl-sn-glycero-3-phosphocholine. Phosphatidylcholine + H2O <=> 1-Acyl-sn-glycero-3-phosphocholine + Fatty acid (R01315, EC 3.1.1.4). Catalysed by phospholipase A1/A2: LDL77_02665.
- Phosphatidylcholine => 2-Acyl-sn-glycero-3-phosphocholine. Phosphatidylcholine + H2O <=> 2-Acyl-sn-glycero-3-phosphocholine + Fatty acid (R01316, EC 3.1.1.32). Catalysed by phospholipase A1/A2: LDL77_02665.
- sn-Glycero-3-phosphocholine => sn-Glycerol 3-phosphate + Choline. sn-Glycero-3-phosphocholine + H2O <=> Choline + sn-Glycerol 3-phosphate (R01030, EC 3.1.4.46). Catalysed by glycerophosphoryl diester phosphodiesterase: LDL77_06755.
- sn-Glycerol 3-phosphate <=> Glycerone phosphate. sn-Glycerol 3-phosphate + NAD+ <=> Glycerone phosphate + NADH + H+ (R00842, EC 1.1.1.94). Catalysed by glycerol-3-phosphate dehydrogenase (NAD(P)+): LDL77_07700.
- 1-Acyl-sn-glycerol 3-phosphate => Phosphatidate. Phosphatidate + CoA <=> 1-Acyl-sn-glycerol 3-phosphate + Acyl-CoA (R02241, EC 2.3.1.51). Catalysed by 1-acyl-sn-glycerol-3-phosphate acyltransferase: LDL77_09315, LDL77_09735.
- sn-Glycerol 3-phosphate <=> Glycerone phosphate. sn-Glycerol 3-phosphate + NADP+ <=> Glycerone phosphate + NADPH + H+ (R00844, EC 1.1.1.94). Catalysed by glycerol-3-phosphate dehydrogenase (NAD(P)+): LDL77_07700.
- sn-Glycerol 3-phosphate <=> Glycerone phosphate. sn-Glycerol 3-phosphate + FAD <=> Glycerone phosphate + FADH2 (R00848, EC 1.1.5.3). Catalysed by glycerol-3-phosphate dehydrogenase: LDL77_07705.
- Phosphatidylserine => 2-Acyl-sn-glycero-3-phosphoserine. Phosphatidylserine + H2O <=> 2-Acyl-sn-glycero-3-phosphoserine + Fatty acid (R04034, EC 3.1.1.32). Catalysed by phospholipase A1/A2: LDL77_02665.
- Phosphatidylethanolamine => 1-Acyl-sn-glycero-3-phosphoethanolamine. Phosphatidylethanolamine + H2O <=> 1-Acyl-sn-glycero-3-phosphoethanolamine + Fatty acid (R02053, EC 3.1.1.4). Catalysed by phospholipase A1/A2: LDL77_02665.
- sn-Glycero-3-phosphoethanolamine => Ethanolamine + sn-Glycerol 3-phosphate. sn-Glycero-3-phosphoethanolamine + H2O <=> Ethanolamine + sn-Glycerol 3-phosphate (R01470, EC 3.1.4.46). Catalysed by glycerophosphoryl diester phosphodiesterase: LDL77_06755.
- Phosphatidylethanolamine => 2-Acyl-sn-glycero-3-phosphoethanolamine. Phosphatidylethanolamine + H2O <=> 2-Acyl-sn-glycero-3-phosphoethanolamine + Fatty acid (R02054, EC 3.1.1.32). Catalysed by phospholipase A1/A2: LDL77_02665.
- Phosphatidylglycerol => Cardiolipin. 2 Phosphatidylglycerol <=> Cardiolipin + Glycerol (R07390, EC 2.7.8.-). Catalysed by cardiolipin synthase A/B: LDL77_01785, cls (LDL77_06520), cls (LDL77_16470).

Modules complete in this genome
- Phosphatidylethanolamine (PE) biosynthesis, PA => PS => PE (M00093)
